# Mycolic acid biosynthesis - Candidatus Riesia pediculicola
KEGG pathway rip00074
Organism: Candidatus Riesia pediculicola (Prokaryotes > Bacteria > Enterobacteria > Riesia)
Derived from the reference map by orthology, which does not show that the pathway is active here.
Only part of this genome's gene assignments is listed here.
Class: Metabolism > Lipid metabolism

Reactions
* Malonyl-CoA + Acyl-carrier protein => Malonyl-[acyl-carrier protein]. Malonyl-CoA + Acyl-carrier protein <=> CoA + Malonyl-[acyl-carrier protein] (R01626, EC 2.3.1.39). Catalysed by [acyl-carrier-protein] S-malonyltransferase: fabD (RIEPE_0395).
* Apo-[acyl-carrier protein] => Acyl-carrier protein. CoA + Apo-[acyl-carrier protein] <=> Adenosine 3',5'-bisphosphate + Acyl-carrier protein (R01625, EC 2.7.8.7). Catalysed by holo-[acyl-carrier protein] synthase: acpS (RIEPE_0326).
